# Protein modification > cysteine disulfide formation > chloroplast > protein disulfide isomerase (LQY1)

Organism: Medicago truncatula
Source: MapMan bin assignment (PLAZA 5.0)

Genes assigned to this bin (1):
- Medtr1g024840

Identifier: 18.12.2.2
Parent bin: Protein modification > cysteine disulfide formation > chloroplast
